EMBL GEMs Gelidibacter mesophilus DSM 14095: Nucleotide Metabolism
Organism: Gelidibacter mesophilus DSM 14095
4 reactions and 4 genes.
The model file names no subsystems; reactions are grouped by the subsystem or pathway that their identifiers have in BiGG, VMH, KEGG or MetaCyc, so a group may be only a fragment of its pathway.

reaction | equation | compartment | EC | gene rule | PMID
Adenylate kinase (Inorganic triphosphate) | AMP + Inorganic triphosphate ⇌ ADP + Diphosphate | cytosol | 2.7.4.3 | WP_084647778.1 | -
CMP deaminase | CMP + H+ + H2O → Ammonium + UMP | cytosol | 3.5.4.12 | WP_027127498.1 | -
CTP synthase  NH3 | ATP + Ammonium + UTP → ADP + CTP + 2 H+ + Phosphate | cytosol | 6.3.4.2 | WP_027125531.1 | -
5-Methylcytosine aminohydrolase | H+ + H2O + 5-Methylcytosine ⇌ Ammonium + Thymine | cytosol | 3.5.4.1 | WP_027127510.1 | -

Genes: WP_084647778.1, WP_027127498.1, WP_027125531.1, WP_027127510.1